IMP biosynthesis via de novo pathway in Sulfitobacter brevis

Class: Purine metabolism. Proteins placed by automatic annotation (unreviewed entries).

Sub-pathway: IMP from 5-formamido-1-(5-phospho-D-ribosyl)imidazole-4-carboxamide
Step 1 of 1: IMP cyclohydrolase (EC 3.5.4.10); phosphoribosylaminoimidazolecarboxamide formyltransferase (EC 2.1.2.3). Genes: purH (SAMN04488523_10350, A0A1I1VMQ3)
  IMP + H2O = 5-formamido-1-(5-phospho-D-ribosyl)imidazole-4-carboxamide [RHEA:18445]
  (6R)-10-formyltetrahydrofolate + 5-amino-1-(5-phospho-beta-D-ribosyl)imidazole-4-carboxamide = 5-formamido-1-(5-phospho-D-ribosyl)imidazole-4-carboxamide + (6S)-5,6,7,8-tetrahydrofolate [RHEA:22192]

Sub-pathway: N(1)-(5-phospho-D-ribosyl)glycinamide from 5-phospho-alpha-D-ribose 1-diphosphate
Step 1 of 2: amidophosphoribosyltransferase (EC 2.4.2.14). Genes: purF (SAMN04488523_109110, A0A1I2CGA5)
  5-phospho-beta-D-ribosylamine + L-glutamate + diphosphate = 5-phospho-alpha-D-ribose 1-diphosphate + L-glutamine + H2O [RHEA:14905]
Step 2 of 2: phosphoribosylamine--glycine ligase (EC 6.3.4.13). Genes: purD (SAMN04488523_10627, A0A1I1Z5F7)
  5-phospho-beta-D-ribosylamine + glycine + ATP = N(1)-(5-phospho-beta-D-ribosyl)glycinamide + ADP + phosphate + H(+) [RHEA:17453]

Sub-pathway: N(2)-formyl-N(1)-(5-phospho-D-ribosyl)glycinamide from N(1)-(5-phospho-D-ribosyl)glycinamide (10-formyl THF route)
Step 1 of 1: phosphoribosylglycinamide formyltransferase 1 (EC 2.1.2.2). Genes: purN (SAMN04488523_10289, A0A1I1UE63)
  N(1)-(5-phospho-beta-D-ribosyl)glycinamide + (6R)-10-formyltetrahydrofolate = N(2)-formyl-N(1)-(5-phospho-beta-D-ribosyl)glycinamide + (6S)-5,6,7,8-tetrahydrofolate + H(+) [RHEA:15053]

Sub-pathway: 5-amino-1-(5-phospho-D-ribosyl)imidazole from N(2)-formyl-N(1)-(5-phospho-D-ribosyl)glycinamide
Step 1 of 2: phosphoribosylformylglycinamidine synthase (EC 6.3.5.3). Genes: purS (SAMN04488523_10277, A0A1I1UD64), purL (SAMN04488523_109129, A0A1I2CI34)
  N(2)-formyl-N(1)-(5-phospho-beta-D-ribosyl)glycinamide + L-glutamine + ATP + H2O = 2-formamido-N(1)-(5-O-phospho-beta-D-ribosyl)acetamidine + L-glutamate + ADP + phosphate + H(+) [RHEA:17129]
Step 1 of 2: phosphoribosylformylglycinamidine synthase (EC 6.3.5.3); glutaminase (EC 3.5.1.2). Genes: purQ (SAMN04488523_10276, A0A1I1ULC2)
  N(2)-formyl-N(1)-(5-phospho-beta-D-ribosyl)glycinamide + L-glutamine + ATP + H2O = 2-formamido-N(1)-(5-O-phospho-beta-D-ribosyl)acetamidine + L-glutamate + ADP + phosphate + H(+) [RHEA:17129]
  L-glutamine + H2O = L-glutamate + NH4(+) [RHEA:15889]
Step 2 of 2: phosphoribosylformylglycinamidine cyclo-ligase (EC 6.3.3.1). Genes: purM (SAMN04488523_10290, A0A1I1UEP5)
  2-formamido-N(1)-(5-O-phospho-beta-D-ribosyl)acetamidine + ATP = 5-amino-1-(5-phospho-beta-D-ribosyl)imidazole + ADP + phosphate + H(+) [RHEA:23032]

Sub-pathway: 5-amino-1-(5-phospho-D-ribosyl)imidazole-4-carboxylate from 5-amino-1-(5-phospho-D-ribosyl)imidazole (N5-CAIR route)
Step 1 of 2: 5-(carboxyamino)imidazole ribonucleotide synthase (EC 6.3.4.18). Genes: purK (SAMN04488523_101239, A0A1I1T158)
  5-amino-1-(5-phospho-beta-D-ribosyl)imidazole + hydrogencarbonate + ATP = 5-carboxyamino-1-(5-phospho-D-ribosyl)imidazole + ADP + phosphate + 2 H(+) [RHEA:19317]
Step 2 of 2: 5-(carboxyamino)imidazole ribonucleotide mutase (EC 5.4.99.18). Genes: purE (SAMN04488523_101238, A0A1I1T128)
  5-carboxyamino-1-(5-phospho-D-ribosyl)imidazole + H(+) = 5-amino-1-(5-phospho-D-ribosyl)imidazole-4-carboxylate [RHEA:13193]

Sub-pathway: 5-amino-1-(5-phospho-D-ribosyl)imidazole-4-carboxamide from 5-amino-1-(5-phospho-D-ribosyl)imidazole-4-carboxylate
Step 1 of 2: phosphoribosylaminoimidazolesuccinocarboxamide synthase (EC 6.3.2.6). Genes: purC (SAMN04488523_10278, A0A1I1UDV5)
  5-amino-1-(5-phospho-D-ribosyl)imidazole-4-carboxylate + L-aspartate + ATP = (2S)-2-[5-amino-1-(5-phospho-beta-D-ribosyl)imidazole-4-carboxamido]succinate + ADP + phosphate + 2 H(+) [RHEA:22628]
Step 2 of 2: adenylosuccinate lyase (EC 4.3.2.2). Genes: SAMN04488523_11316 (A0A1I2EQF0)
  N(6)-(1,2-dicarboxyethyl)-AMP = fumarate + AMP [RHEA:16853]
  (2S)-2-[5-amino-1-(5-phospho-beta-D-ribosyl)imidazole-4-carboxamido]succinate = 5-amino-1-(5-phospho-beta-D-ribosyl)imidazole-4-carboxamide + fumarate [RHEA:23920]
